Organism: Rattus norvegicus (translated from human by orthology)

Regulation collected from pathway and interaction resources:
1. A0A0G2JSI8 regulates transcription of [this gene product] [HTRIdb; PMID 20610535]

Target: Cavin4
Identifier: B1PRL5
Protein name: Caveolae-associated protein 4